A KEGG organism pathway
Organism: Oryctolagus cuniculus (rabbit) (Eukaryotes > Animals > Mammals > Lagomorpha)
The steps and any description are KEGG's general ones. This genome's genes are matched to them by orthology.

Reaction sequence 1:
1) Choline => Choline phosphate. ATP + Choline <=> ADP + Choline phosphate (R01021, EC 2.7.1.32). Catalysed by choline/ethanolamine kinase: CHKB (100353391), 103347355.
2) Choline phosphate => CDP-choline. CTP + Choline phosphate <=> Diphosphate + CDP-choline (R01890, EC 2.7.7.15). Catalysed by choline-phosphate cytidylyltransferase: PCYT1A (100341798), PCYT1B (100353056).
3) CDP-choline => Phosphatidylcholine. CDP-choline + 1,2-Diacyl-sn-glycerol <=> CMP + Phosphatidylcholine (R01321, EC 2.7.8.2). Catalysed by diacylglycerol cholinephosphotransferase: CHPT1 (100353669); choline/ethanolamine phosphotransferase: CEPT1 (100353363).

Reaction sequence 2:
1) Phosphatidylethanolamine => Phosphatidyl-N-methylethanolamine. S-Adenosyl-L-methionine + Phosphatidylethanolamine <=> S-Adenosyl-L-homocysteine + Phosphatidyl-N-methylethanolamine (R02056, EC 2.1.1.17). Catalysed by phosphatidylethanolamine/phosphatidyl-N-methylethanolamine N-methyltransferase: PEMT (100342505).
2) Phosphatidyl-N-methylethanolamine => Phosphatidyl-N-dimethylethanolamine. S-Adenosyl-L-methionine + Phosphatidyl-N-methylethanolamine <=> S-Adenosyl-L-homocysteine + Phosphatidyl-N-dimethylethanolamine (R03424, EC 2.1.1.71). Catalysed by phosphatidylethanolamine/phosphatidyl-N-methylethanolamine N-methyltransferase: PEMT.
3) Phosphatidyl-N-dimethylethanolamine => Phosphatidylcholine. S-Adenosyl-L-methionine + Phosphatidyl-N-dimethylethanolamine <=> S-Adenosyl-L-homocysteine + Phosphatidylcholine (R01320, EC 2.1.1.71). Catalysed by phosphatidylethanolamine/phosphatidyl-N-methylethanolamine N-methyltransferase: PEMT.

Reaction sequence 3 (genes listed for only part of it):
1) Ethanolamine => Ethanolamine phosphate. ATP + Ethanolamine <=> ADP + Ethanolamine phosphate (R01468, EC 2.7.1.82). Catalysed by ethanolamine kinase: ETNK1 (100340316), ETNK2 (100358806); choline/ethanolamine kinase: CHKB, 103347355.
2) Ethanolamine phosphate => CDP-ethanolamine. Reaction R02038. No gene is listed for this step.
3) CDP-ethanolamine => Phosphatidylethanolamine. CDP-ethanolamine + 1,2-Diacyl-sn-glycerol <=> CMP + Phosphatidylethanolamine (R02057, EC 2.7.8.1). Catalysed by ethanolaminephosphotransferase: SELENOI (100354509); choline/ethanolamine phosphotransferase: CEPT1.

Reaction sequence 4 (genes listed for only part of it):
1) Phosphatidate => CDP-diacylglycerol. CTP + Phosphatidate <=> Diphosphate + CDP-diacylglycerol (R01799, EC 2.7.7.41). Catalysed by phosphatidate cytidylyltransferase: CDS1 (100354125), CDS2 (100358338).
2) CDP-diacylglycerol => Phosphatidylserine. Reaction R01800. No gene is listed for this step.
3) Phosphatidylserine => Phosphatidylethanolamine. Phosphatidylserine <=> Phosphatidylethanolamine + CO2 (R02055, EC 4.1.1.65). Catalysed by phosphatidylserine decarboxylase: PISD (100357347).

Further reactions:
  Choline => Acetylcholine. Acetyl-CoA + Choline <=> CoA + Acetylcholine (R01023, EC 2.3.1.6). Catalysed by choline O-acetyltransferase: CHAT (100342226).
  Choline phosphate => Choline. Choline phosphate + H2O <=> Choline + Orthophosphate (R06871, EC 3.1.3.75). Catalysed by phosphoethanolamine/phosphocholine phosphatase: PHOSPHO1 (100344433).
  Phosphatidylcholine => Phosphatidate. Phosphatidylcholine + H2O <=> Phosphatidate + Choline (R01310, EC 3.1.4.4). Catalysed by phospholipase D1/2: PLD1 (100339661), 103351480; phospholipase D3/4: PLD3 (100341396), family.
  Phosphatidate => 1,2-Diacyl-sn-glycerol. Phosphatidate + H2O <=> 1,2-Diacyl-sn-glycerol + Orthophosphate (R02239, EC 3.1.3.4). Catalysed by phospholipid phosphatase: PLPP1 (100008821), PLPP3 (100338249), PLPP2 (100351889); phosphatidate phosphatase LPIN: LPIN3 (100348186), LPIN1 (100346262), LPIN2 (100348321); diacylglycerol diphosphate phosphatase / phosphatidate phosphatase: PLPP4 (100356065).
  1,2-Diacyl-sn-glycerol => Phosphatidate. ATP + 1,2-Diacyl-sn-glycerol <=> ADP + Phosphatidate (R02240, EC 2.7.1.107). Catalysed by diacylglycerol kinase (ATP): DGKB (100355585), DGKD (100345378), DGKE (100358196), DGKG (100344336), DGKA (100347223), DGKI (100351742), DGKH (100341525), DGKZ (100345732), DGKK (100356666).
  Phosphatidylcholine => 1-Acyl-sn-glycero-3-phosphocholine. Phosphatidylcholine + H2O <=> 1-Acyl-sn-glycero-3-phosphocholine + Fatty acid (R01315, EC 3.1.1.4). Catalysed by secretory phospholipase A2: PLA2G12A (100358709), PLA2G12B (100340856), PLA2G3 (100338271), PLA2G1B (100347180), PLA2G2C (100342898), PLA2G2F (100343150), PLA2G2D (100343408), PLA2G5 (100343664), 100351425, 100343913, 100344421, PLA2G2E (100351928), 100344166, PLA2G10 (100341685), 100341937; phospholipase B1, membrane-associated: PLB1 (100009309); cytosolic phospholipase A2: PLA2G4B (100533118), PLA2G4F (100340517), PLA2G4D (100340775), PLA2G4E (100341033), PLA2G4A (100008748), PLA2G4C (100341237); calcium-independent phospholipase A2: PLA2G6 (100008961); HRAS-like suppressor 3: PLAAT3 (100343759), HRASLS2 (100344012).
  1-Acyl-sn-glycero-3-phosphocholine => Phosphatidylcholine. Acyl-CoA + 1-Acyl-sn-glycero-3-phosphocholine <=> CoA + Phosphatidylcholine (R01318, EC 2.3.1.23). Catalysed by lysophosphatidylcholine acyltransferase / lyso-PAF acetyltransferase: LPCAT2 (100341001), LPCAT1 (103346634); lysophospholipid acyltransferase: LPCAT4 (108178277); lysophospholipid acyltransferase 5: LPCAT3 (100342288).
  Phosphatidylcholine => 2-Acyl-sn-glycero-3-phosphocholine. Phosphatidylcholine + H2O <=> 2-Acyl-sn-glycero-3-phosphocholine + Fatty acid (R01316, EC 3.1.1.32). Catalysed by HRAS-like suppressor 3: PLAAT3, HRASLS2.
  Phosphatidylcholine => 1-Acyl-sn-glycero-3-phosphocholine. Phosphatidylcholine + Sterol <=> 1-Acyl-sn-glycero-3-phosphocholine + Steryl ester (R02114, EC 2.3.1.43). Catalysed by lecithin-cholesterol acyltransferase: LCAT (100008978).
  1-Acyl-sn-glycero-3-phosphocholine => sn-Glycero-3-phosphocholine. 1-Acyl-sn-glycero-3-phosphocholine + H2O <=> sn-Glycero-3-phosphocholine + Fatty acid (R02746, EC 3.1.1.5). Catalysed by lysophospholipase I: LYPLA1 (100125993), LYPLA1 (100125992); lysophospholipase III: PLA2G15 (100355284); phospholipase B1, membrane-associated: PLB1; lysophospholipid hydrolase: PNPLA6 (100341131), PNPLA7 (100349366).
  sn-Glycero-3-phosphocholine => sn-Glycerol 3-phosphate + Choline. sn-Glycero-3-phosphocholine + H2O <=> Choline + sn-Glycerol 3-phosphate (R01030, EC 3.1.4.2). Catalysed by glycerophosphocholine phosphodiesterase GPCPD1: GPCPD1 (100340388).
  sn-Glycerol 3-phosphate <=> Glycerone phosphate. sn-Glycerol 3-phosphate + NAD+ <=> Glycerone phosphate + NADH + H+ (R00842, EC 1.1.1.8). Catalysed by glycerol-3-phosphate dehydrogenase (NAD+): GPD1L (100337994), GPD1 (100339469).
  Glycerone phosphate => Acylglycerone phosphate. Acyl-CoA + Glycerone phosphate <=> CoA + Acylglycerone phosphate (R01013, EC 2.3.1.42). Catalysed by glyceronephosphate O-acyltransferase: GNPAT (100353451).
  1-Acyl-sn-glycerol 3-phosphate => Phosphatidate. Phosphatidate + CoA <=> 1-Acyl-sn-glycerol 3-phosphate + Acyl-CoA (R02241, EC 2.3.1.51). Catalysed by lysophosphatidate acyltransferase: AGPAT1 (100358688); lysocardiolipin and lysophospholipid acyltransferase: LCLAT1 (100345148); lysophospholipid acyltransferase 1/2: MBOAT2 (100353823), MBOAT1 (100353609); lysophosphatidic acid acyltransferase / lysophosphatidylinositol acyltransferase: AGPAT4 (100358623); lysophosphatidiate acyltransferase: AGPAT5 (100354570).
  sn-Glycerol 3-phosphate <=> Glycerone phosphate. sn-Glycerol 3-phosphate + FAD <=> Glycerone phosphate + FADH2 (R00848, EC 1.1.5.3). Catalysed by glycerol-3-phosphate dehydrogenase: GPD2 (100101571).
  sn-Glycerol 3-phosphate => 1-Acyl-sn-glycerol 3-phosphate. sn-Glycerol 3-phosphate + Acyl-CoA <=> 1-Acyl-sn-glycerol 3-phosphate + CoA (R00851, EC 2.3.1.15). Catalysed by glycerol-3-phosphate O-acyltransferase 1/2: GPAT2 (100350978), GPAM (100356320); glycerol-3-phosphate O-acyltransferase 3/4: GPAT4 (100349191), GPAT3 (100348761).
  CDP-glycerol => sn-Glycerol 3-phosphate. CDP-glycerol + H2O <=> CMP + sn-Glycerol 3-phosphate (R00855, EC 3.6.1.16). Catalysed by manganese-dependent ADP-ribose/CDP-alcohol diphosphatase: ADPRM (100350105).
  Phosphatidylcholine => Phosphatidylserine. Phosphatidylcholine + L-Serine <=> Phosphatidylserine + Choline (R07377). Catalysed by phosphatidylserine synthase 1: PTDSS1 (100355276).
  Phosphatidylserine => 2-Acyl-sn-glycero-3-phosphoserine. Phosphatidylserine + H2O <=> 2-Acyl-sn-glycero-3-phosphoserine + Fatty acid (R04034, EC 3.1.1.111, 3.1.1.32). Catalysed by phosphatidylserine sn-1 acylhydrolase: PLA1A (100343827); HRAS-like suppressor 3: PLAAT3, HRASLS2.
  2-Acyl-sn-glycero-3-phosphocholine => sn-Glycero-3-phosphocholine. 2-Acyl-sn-glycero-3-phosphocholine + H2O <=> sn-Glycero-3-phosphocholine + Fatty acid (R02747, EC 3.1.1.5). Catalysed by lysophospholipase II: LYPLA2 (100345346); phospholipase B1, membrane-associated: PLB1; lysophospholipid hydrolase: PNPLA6, PNPLA7.
  Phosphatidylethanolamine => Phosphatidate. Phosphatidylethanolamine + H2O <=> Ethanolamine + Phosphatidate (R02051, EC 3.1.4.4). Catalysed by phospholipase D1/2: PLD1, 103351480; phospholipase D3/4: PLD3, family.
  Ethanolamine phosphate => Acetaldehyde. Ethanolamine phosphate + H2O <=> Acetaldehyde + Ammonia + Orthophosphate (R00748, EC 4.2.3.2). Catalysed by ethanolamine-phosphate phospho-lyase: ETNPPL (100347168).
  Ethanolamine phosphate => Ethanolamine. Ethanolamine phosphate + H2O <=> Ethanolamine + Orthophosphate (R06870, EC 3.1.3.75). Catalysed by phosphoethanolamine/phosphocholine phosphatase: PHOSPHO1.
  Phosphatidylethanolamine => 1-Acyl-sn-glycero-3-phosphoethanolamine. Phosphatidylethanolamine + H2O <=> 1-Acyl-sn-glycero-3-phosphoethanolamine + Fatty acid (R02053, EC 3.1.1.4). Catalysed by secretory phospholipase A2: PLA2G12A, PLA2G12B, PLA2G3, PLA2G1B, PLA2G2C, PLA2G2F, PLA2G2D, PLA2G5, 100351425, 100343913, 100344421, PLA2G2E, 100344166, PLA2G10, 100341937; phospholipase B1, membrane-associated: PLB1; cytosolic phospholipase A2: PLA2G4B, PLA2G4F, PLA2G4D, PLA2G4E, PLA2G4A, PLA2G4C; calcium-independent phospholipase A2: PLA2G6; HRAS-like suppressor 3: PLAAT3, HRASLS2.
  1-Acyl-sn-glycero-3-phosphoethanolamine => sn-Glycero-3-phosphoethanolamine. 1-Acyl-sn-glycero-3-phosphoethanolamine + H2O <=> Fatty acid + sn-Glycero-3-phosphoethanolamine (R03416, EC 3.1.1.5). Catalysed by lysophospholipase I: LYPLA1; phospholipase B1, membrane-associated: PLB1; lysophospholipid hydrolase: PNPLA6, PNPLA7.
  sn-Glycero-3-phosphoethanolamine => Ethanolamine + sn-Glycerol 3-phosphate. sn-Glycero-3-phosphoethanolamine + H2O <=> Ethanolamine + sn-Glycerol 3-phosphate (R01470, EC 3.1.4.2). Catalysed by glycerophosphocholine phosphodiesterase GPCPD1: GPCPD1.
  1-Acyl-sn-glycero-3-phosphoethanolamine => Phosphatidylethanolamine. Phosphatidylethanolamine + CoA <=> 1-Acyl-sn-glycero-3-phosphoethanolamine + Acyl-CoA (R04480, EC 2.3.1.23). Catalysed by lysophospholipid acyltransferase: LPCAT4; lysophospholipid acyltransferase 5: LPCAT3; lysophospholipid acyltransferase 1/2: MBOAT2, MBOAT1.
  Phosphatidylethanolamine => 2-Acyl-sn-glycero-3-phosphoethanolamine. Phosphatidylethanolamine + H2O <=> 2-Acyl-sn-glycero-3-phosphoethanolamine + Fatty acid (R02054, EC 3.1.1.32). Catalysed by HRAS-like suppressor 3: PLAAT3, HRASLS2.
  2-Acyl-sn-glycero-3-phosphoethanolamine => sn-Glycero-3-phosphoethanolamine. 2-Acyl-sn-glycero-3-phosphoethanolamine + H2O <=> Fatty acid + sn-Glycero-3-phosphoethanolamine (R03417, EC 3.1.1.5). Catalysed by lysophospholipase II: LYPLA2; phospholipase B1, membrane-associated: PLB1; lysophospholipid hydrolase: PNPLA6, PNPLA7.
  Phosphatidylethanolamine => Phosphatidylserine. Phosphatidylethanolamine + L-Serine <=> Phosphatidylserine + Ethanolamine (R07376, EC 2.7.8.29). Catalysed by phosphatidylserine synthase 2: PTDSS2 (103347505).
  CDP-diacylglycerol => Phosphatidylglycerophosphate. CDP-diacylglycerol + sn-Glycerol 3-phosphate <=> CMP + Phosphatidylglycerophosphate (R01801, EC 2.7.8.5). Catalysed by CDP-diacylglycerol---glycerol-3-phosphate 3-phosphatidyltransferase: PGS1 (100350059).
  CDP-diacylglycerol + Phosphatidylglycerol => Cardiolipin. Phosphatidylglycerol + CDP-diacylglycerol <=> Cardiolipin + CMP (R02030, EC 2.7.8.41). Catalysed by cardiolipin synthase (CMP-forming): CRLS1 (100338223).
  Monolysocardiolipin => Cardiolipin. Acyl-CoA + Monolysocardiolipin <=> CoA + Cardiolipin (R09037, EC 2.3.1.-). Catalysed by monolysocardiolipin acyltransferase: TAFAZZIN (100328759); lysocardiolipin and lysophospholipid acyltransferase: LCLAT1.
  CDP-diacylglycerol => 1-Phosphatidyl-D-myo-inositol. CDP-diacylglycerol + myo-Inositol <=> CMP + 1-Phosphatidyl-D-myo-inositol (R01802, EC 2.7.8.11). Catalysed by CDP-diacylglycerol--inositol 3-phosphatidyltransferase: CDIPT (100341003).
  1-Acylglycerophosphoinositol => 1-Phosphatidyl-D-myo-inositol. Acyl-CoA + 1-Acylglycerophosphoinositol <=> CoA + 1-Phosphatidyl-D-myo-inositol (R09034, EC 2.3.1.-). Catalysed by lysocardiolipin and lysophospholipid acyltransferase: LCLAT1; lysophosphatidic acid acyltransferase / lysophosphatidylinositol acyltransferase: AGPAT4.
  1-Acyl-sn-glycero-3-phosphoserine => Phosphatidylserine. Acyl-CoA + 1-Acyl-sn-glycero-3-phosphoserine <=> CoA + Phosphatidylserine (R09035, EC 2.3.1.-). Catalysed by lysophospholipid acyltransferase: LPCAT4; lysophospholipid acyltransferase 5: LPCAT3; lysophospholipid acyltransferase 1/2: MBOAT2, MBOAT1.
  1-Acyl-sn-glycero-3-phosphoglycerol => Phosphatidylglycerol. Acyl-CoA + 1-Acyl-sn-glycero-3-phosphoglycerol <=> CoA + Phosphatidylglycerol (R09036, EC 2.3.1.-). Catalysed by lysophosphatidylcholine acyltransferase / lyso-PAF acetyltransferase: LPCAT2, LPCAT1; lysophospholipid acyltransferase: LPCAT4; lysocardiolipin and lysophospholipid acyltransferase: LCLAT1; lysophosphatidylglycerol acyltransferase 1: LPGAT1 (100347514).

Compounds on the reference map, across all species:
Acyl-CoA; L-Serine; Acetaldehyde; sn-Glycerol 3-phosphate; Glycerone phosphate; Choline; Phosphatidylcholine; Ethanolamine; CDP-diacylglycerol; CDP-choline; Phosphatidylglycerol; Ethanolamine phosphate; Phosphatidylethanolamine; Phosphatidate; CDP-glycerol; CDP-ethanolamine; Choline phosphate; sn-Glycerol 1-phosphate; 1,2-Diacyl-sn-glycerol; sn-Glycero-3-phosphocholine; 1-Acyl-sn-glycerol 3-phosphate; 1-Phosphatidyl-D-myo-inositol; N-Methylethanolamine phosphate; sn-Glycero-3-phosphoethanolamine; Phosphatidyl-N-methylethanolamine; Acetylcholine; Phosphatidylserine; Acylglycerone phosphate; 1-Acylglycerophosphoinositol; L-Serine-phosphoethanolamine; Phosphatidylglycerophosphate; 2-Acyl-sn-glycerol 3-phosphate; 1-Acyl-sn-glycero-3-phosphocholine; 2-Acyl-sn-glycero-3-phosphocholine; Phosphatidyl-N-dimethylethanolamine; 1-Acyl-sn-glycero-3-phosphoethanolamine; 3-(O-Geranylgeranyl)-sn-glycerol 1-phosphate; 2,3-Bis-(O-geranylgeranyl)-sn-glycerol 1-phosphate; 2-Acyl-sn-glycero-3-phosphoethanolamine; 2-Acyl-sn-glycero-3-phosphoserine; Aminoacyl-phosphatidylglycerol; Cardiolipin; Triethanolamine; Diethanolamine; Phosphodimethylethanolamine; CDP-2,3-bis-(O-geranylgeranyl)-sn-glycerol; 1-Acyl-sn-glycero-3-phosphoserine; 1-Acyl-sn-glycero-3-phosphoglycerol; Monolysocardiolipin; Diacylglycerylhomoserine; Diacylglyceryl-N,N,N-trimethylhomoserine; 2,3-Bis-(O-geranylgeranyl)-sn-glycero-1-phospho-L-serine; 2,3-Bis-(O-phytanyl)-sn-glycerol 1-phosphate; Heptaprenylglyceryl phosphate; Heptaprenylglycerol; Diacetylheptaprenylglycerol

Name of this pathway: Glycerophospholipid metabolism - Oryctolagus cuniculus (rabbit)
KEGG pathway ocu00564
Class: Metabolism > Lipid metabolism

Modules complete in this genome:
  Phosphatidylcholine (PC) biosynthesis, choline => PC (M00090)
  Phosphatidylcholine (PC) biosynthesis, PE => PC (M00091)

Related pathways:
  Glycolysis / Gluconeogenesis; Glycine, serine and threonine metabolism; Glycerolipid metabolism; Inositol phosphate metabolism; Glycosylphosphatidylinositol (GPI)-anchor biosynthesis; Ether lipid metabolism; Pyruvate metabolism

References:
  Racenis PV et al. The acyl dihydroxyacetone phosphate pathway enzymes for glycerolipid biosynthesis are present in the yeast Saccharomyces cerevisiae. J Bacteriol 174:5702-10 (1992) PMID:1512203
  Taniyama Y et al. Cloning and expression of a novel lysophospholipase which structurally resembles lecithin cholesterol acyltransferase. Biochem Biophys Res Commun 257:50-6 (1999) doi:10.1006/bbrc.1999.0411
  Athenstaedt K and Daum G. Phosphatidic acid, a key intermediate in lipid metabolism. Eur J Biochem 266:1-16 (1999) doi:10.1046/j.1432-1327.1999.00822.x
  Shields DJ et al. Membrane topography of human phosphatidylethanolamine N-methyltransferase. J Biol Chem 278:2956-62 (2003) doi:10.1074/jbc.M210904200
  Martinez-Morales F et al. Pathways for phosphatidylcholine biosynthesis in bacteria. Microbiology 149:3461-71 (2003) doi:10.1099/mic.0.26522-0
  Burgermeister M et al. Contribution of different pathways to the supply of phosphatidylethanolamine and phosphatidylcholine to mitochondrial membranes of the yeast Saccharomyces cerevisiae. Biochim Biophys Acta 1686:161-8 (2004) doi:10.1016/j.bbalip.2004.09.007
  Hsu L et al. Isolation and characterization of Escherichia coli K-12 mutants lacking both 2-acyl-glycerophosphoethanolamine acyltransferase and acyl-acyl carrier protein synthetase activity. J Biol Chem 266:13783-8 (1991) PMID:1649829
  Stone SJ and Vance JE. Phosphatidylserine synthase-1 and -2 are localized to mitochondria-associated membranes. J Biol Chem 275:34534-40 (2000) doi:10.1074/jbc.M002865200
